XMP biosynthesis via de novo pathway in Isoptericola variabilis 225

Class: Purine metabolism. Proteins placed by automatic annotation (unreviewed entries).

Sub-pathway: XMP from IMP
Step 1 of 1: IMP dehydrogenase (EC 1.1.1.205). Genes: guaB (Isova_0718, F6FWT2)
  IMP + NAD(+) + H2O = XMP + NADH + H(+) [RHEA:11708]
